MapMan bin: Cell cycle organisation > mitosis and meiosis > metaphase to anaphase transition > Anaphase-Promoting Complex/Cyclosome (APC/C)-dependent ubiquitination > APC/C E3 ubiquitin protein ligase complex > catalytic core subcomplex
Species: Miscanthus sinensis
Database: MapMan bin assignment (PLAZA 5.0)
Identifier: 13.3.3.1.1.3
Parent bin: Cell cycle organisation > mitosis and meiosis > metaphase to anaphase transition > Anaphase-Promoting Complex/Cyclosome (APC/C)-dependent ubiquitination > APC/C E3 ubiquitin protein ligase complex
Child terms with annotated genes: Cell cycle organisation > mitosis and meiosis > metaphase to anaphase transition > Anaphase-Promoting Complex/Cyclosome (APC/C)-dependent ubiquitination > APC/C E3 ubiquitin protein ligase complex > catalytic core subcomplex > scaffold component APC2 (2); Cell cycle organisation > mitosis and meiosis > metaphase to anaphase transition > Anaphase-Promoting Complex/Cyclosome (APC/C)-dependent ubiquitination > APC/C E3 ubiquitin protein ligase complex > catalytic core subcomplex > component APC10 (4); Cell cycle organisation > mitosis and meiosis > metaphase to anaphase transition > Anaphase-Promoting Complex/Cyclosome (APC/C)-dependent ubiquitination > APC/C E3 ubiquitin protein ligase complex > catalytic core subcomplex > component APC11 (2)

Cell cycle organisation > mitosis and meiosis > metaphase to anaphase transition > Anaphase-Promoting Complex/Cyclosome (APC/C)-dependent ubiquitination > APC/C E3 ubiquitin protein ligase complex > catalytic core subcomplex > scaffold component APC2 (2):
Misin18G254900 Misin19G236600

Cell cycle organisation > mitosis and meiosis > metaphase to anaphase transition > Anaphase-Promoting Complex/Cyclosome (APC/C)-dependent ubiquitination > APC/C E3 ubiquitin protein ligase complex > catalytic core subcomplex > component APC10 (4):
- MisinT571800
- Misin16G218800
- Misin17G222700
- Misin05G106800

Cell cycle organisation > mitosis and meiosis > metaphase to anaphase transition > Anaphase-Promoting Complex/Cyclosome (APC/C)-dependent ubiquitination > APC/C E3 ubiquitin protein ligase complex > catalytic core subcomplex > component APC11 (2):
- Misin01G376600
- Misin02G372000
